Organism: Candidatus Bartonella washoeensis Sb944nv. Proteins placed by automatic annotation (unreviewed entries).

Sub-pathway: L-leucine from 3-methyl-2-oxobutanoate
Step 4 of 4: branched-chain-amino-acid transaminase (EC 2.6.1.42). Genes: MCQ_01579 (J1J0J2)
  L-leucine + 2-oxoglutarate = 4-methyl-2-oxopentanoate + L-glutamate [RHEA:18321]
  L-valine + 2-oxoglutarate = 3-methyl-2-oxobutanoate + L-glutamate [RHEA:24813]
  L-isoleucine + 2-oxoglutarate = (S)-3-methyl-2-oxopentanoate + L-glutamate [RHEA:24801]

Pathway: L-leucine biosynthesis (amino-acid biosynthesis) in Candidatus Bartonella washoeensis Sb944nv.
